LPS core biosynthesis in Paraphotobacterium marinum

Class: Bacterial outer membrane biogenesis. Proteins placed by automatic annotation (unreviewed entries).

Member: lipid IVA 3-deoxy-D-manno-octulosonic acid transferase (EC 2.4.99.12). Genes: CF386_02830 (A0A220VCD7)
  lipid IVA (E. coli) + CMP-3-deoxy-beta-D-manno-octulosonate = alpha-Kdo-(2->6)-lipid IVA (E. coli) + CMP + H(+) [RHEA:28066]
Member: 3-deoxy-D-manno-octulosonic acid kinase (EC 2.7.1.166). Genes: kdkA (CF386_02835, A0A220VCI8)
  an alpha-Kdo-(2->6)-lipid IVA + ATP = a 4-O-phospho-alpha-Kdo-(2->6)-lipid IVA + ADP + H(+) [RHEA:74271]
